# Phytohormone action > auxin > conjugation and degradation

Organism: Vaccinium macrocarpon
Source: MapMan bin assignment (PLAZA 5.0)

Phytohormone action > auxin > conjugation and degradation > indole-3-acetic acid-amido synthetase (4):
- vmacro01986
- vmacro11789
- vmacro17977
- vmacro17978

Phytohormone action > auxin > conjugation and degradation > indole-3-acetic acid carboxyl methyltransferase (MES17) (1):
vmacro06907

Phytohormone action > auxin > conjugation and degradation > SAM dependent carboxyl methyltransferase (IAMT1) (2):
vmacro22999, vmacro22306

Phytohormone action > auxin > conjugation and degradation > indole-3-acetic acid dioxygenase (7):
vmacro09317, vmacro09429, vmacro12004, vmacro12006, vmacro12007, vmacro12008, vmacro18482

Identifier: 11.2.3
Parent bin: Phytohormone action > auxin
Child terms with annotated genes: Phytohormone action > auxin > conjugation and degradation > indole-3-acetic acid-amido synthetase (4); Phytohormone action > auxin > conjugation and degradation > indole-3-acetic acid carboxyl methyltransferase (MES17) (1); Phytohormone action > auxin > conjugation and degradation > SAM dependent carboxyl methyltransferase (IAMT1) (2); Phytohormone action > auxin > conjugation and degradation > indole-3-acetic acid dioxygenase (7)
